NAD(+) biosynthesis in Fictibacillus macauensis ZFHKF-1

Class: Cofactor biosynthesis. Proteins placed by automatic annotation (unreviewed entries).

Sub-pathway: iminoaspartate from L-aspartate (oxidase route)
Step 1 of 1: L-aspartate oxidase (EC 1.4.3.16). Genes: A374_11300 (I8J0P1)
  L-aspartate + O2 = iminosuccinate + H2O2 [RHEA:25876]

Sub-pathway: nicotinate D-ribonucleotide from nicotinate
Step 1 of 1: nicotinate phosphoribosyltransferase (EC 6.3.4.21). Genes: A374_12910 (I8AGZ8), A374_15389 (I8IY75)
  5-phospho-alpha-D-ribose 1-diphosphate + nicotinate + ATP + H2O = nicotinate beta-D-ribonucleotide + ADP + phosphate + diphosphate [RHEA:36163]
Step 1 of 1: nicotinate phosphoribosyltransferase (EC 6.3.4.21); nicotinate-nucleotide diphosphorylase (carboxylating) (EC 2.4.2.19). Genes: A374_09648 (I8J196)
  5-phospho-alpha-D-ribose 1-diphosphate + nicotinate + ATP + H2O = nicotinate beta-D-ribonucleotide + ADP + phosphate + diphosphate [RHEA:36163]
  nicotinate beta-D-ribonucleotide + CO2 + diphosphate = quinolinate + 5-phospho-alpha-D-ribose 1-diphosphate + 2 H(+) [RHEA:12733]

Sub-pathway: quinolinate from L-kynurenine
Step 2 of 3: kynureninase (EC 3.7.1.3). Genes: kynU (A374_10298, I8AJD5)
  L-kynurenine + H2O = anthranilate + L-alanine + H(+) [RHEA:16813]
  3-hydroxy-L-kynurenine + H2O = 3-hydroxyanthranilate + L-alanine + H(+) [RHEA:25143]
Step 3 of 3: 3-hydroxyanthranilate 3,4-dioxygenase (EC 1.13.11.6). Genes: nbaC (A374_06166, I8J329)
  3-hydroxyanthranilate + O2 = (2Z,4Z)-2-amino-3-carboxymuconate 6-semialdehyde [RHEA:17953]

Sub-pathway: quinolinate from iminoaspartate
Step 1 of 1: quinolinate synthase (EC 2.5.1.72). Genes: nadA (A374_11290, I8AIM4)
  iminosuccinate + dihydroxyacetone phosphate = quinolinate + phosphate + 2 H2O + H(+) [RHEA:25888]

Sub-pathway: nicotinate D-ribonucleotide from quinolinate
Step 1 of 1: nicotinate-nucleotide diphosphorylase (carboxylating) (EC 2.4.2.19). Genes: A374_11295 (I8UEJ1)
  nicotinate beta-D-ribonucleotide + CO2 + diphosphate = quinolinate + 5-phospho-alpha-D-ribose 1-diphosphate + 2 H(+) [RHEA:12733]

Sub-pathway: deamido-NAD(+) from nicotinate D-ribonucleotide
Step 1 of 1: nicotinate-nucleotide adenylyltransferase (EC 2.7.7.18). Genes: nadD (A374_12905, I8IZP2), nadD (A374_10895, I8UEB1)
  nicotinate beta-D-ribonucleotide + ATP + H(+) = deamido-NAD(+) + diphosphate [RHEA:22860]

Sub-pathway: NAD(+) from deamido-NAD(+) (ammonia route)
Step 1 of 1: NAD(+) synthase (EC 6.3.1.5). Genes: nadE (A374_04499, I8AMA2)
  deamido-NAD(+) + NH4(+) + ATP = AMP + diphosphate + NAD(+) + H(+) [RHEA:21188]
